A KEGG organism pathway
Organism: Misgurnus anguillicaudatus (oriental weatherfish) (Eukaryotes > Animals > Fishes > Cypriniformes)
Projected from a reference pathway through KEGG orthologs, so not all of it need apply to this organism.

[Reactions]
Thiamin monophosphate => Thiamine. Thiamin monophosphate + H2O <=> Thiamine + Orthophosphate (R02135, EC 3.1.3.1, 3.1.3.2). Catalysed by alkaline phosphatase: alpl (129427788), 129437395, alpi.2 (129453358), alpi.1 (129454280), 141361617; low molecular weight phosphotyrosine protein phosphatase: acp1 (129430422).
Thiamine => Thiamin diphosphate. ATP + Thiamine <=> AMP + Thiamin diphosphate (R00619, EC 2.7.6.2). Catalysed by thiamine pyrophosphokinase: tpk1 (129425974).
Thiamin diphosphate => Thiamin monophosphate. Thiamin diphosphate + H2O <=> Thiamin monophosphate + Orthophosphate (R00615, EC 3.6.1.15). Catalysed by nucleoside-triphosphatase: ntpcr (129416742).
Thiamin triphosphate => Thiamin diphosphate. Thiamin triphosphate + H2O <=> Thiamin diphosphate + Orthophosphate (R00618, EC 3.6.1.28). Catalysed by thiamine-triphosphatase: thtpa (129425692).
Thiamin diphosphate => Thiamin triphosphate. Thiamin diphosphate + ADP <=> Thiamin triphosphate + AMP (R11319, EC 2.7.4.3). Catalysed by adenylate kinase: ak7b (129418320), ak8 (129440166), ak1 (129440774), ak5l (129440987), ak5 (129442609), ak4 (129450114), ak2 (129455829).
[Enzyme]-cysteine + L-Cysteine => [Enzyme]-S-sulfanylcysteine. [Enzyme]-cysteine + L-Cysteine <=> [Enzyme]-S-sulfanylcysteine + L-Alanine (R07460, EC 2.8.1.7). Catalysed by cysteine desulfurase: nfs1 (129427888).

Name of this pathway: Thiamine metabolism - Misgurnus anguillicaudatus (oriental weatherfish)
KEGG pathway manu00730
Class: Metabolism > Metabolism of cofactors and vitamins
